One subsystem of EMBL GEMs Methylocapsa aurea KYG T, a genome-scale metabolic model of Methylocapsa aurea KYG T: 116 reactions and 17 genes.
The model file names no subsystems; reactions are grouped by the subsystem or pathway that their identifiers have in BiGG, VMH, KEGG or MetaCyc, so a group may be only a fragment of its pathway.

- Dodecanoyl-ACP (n-C12:0ACP) + H+ + Phosphate -> Acyl carrier protein + Dodecanoly-phosphate (n-C12:0) in the cytosol. Acyl-(acyl carrier protein):phosphate acyltransferase (C12:0), encoded by WP_051952464.1 or (WP_036259436.1 and WP_051952464.1).
- Dodecanoly-phosphate (n-C12:0) + Glycerol 3-phosphate -> 1-dodecanoyl-sn-glycerol 3-phosphate + H+ + Phosphate in the cytosol. Acyl-phosphate:glycerol-3-phosphate acyltransferase (C12:0), encoded by WP_036258300.1.
- 1-dodecanoyl-sn-glycerol 3-phosphate + Dodecanoyl-ACP (n-C12:0ACP) -> Acyl carrier protein + 1,2-didodecanoyl-sn-glycerol 3-phosphate in the cytosol. 1-tetradecanoyl-sn-glycerol 3-phosphate O-acyltransferase (n-C12:0) (EC 2.3.1.51), encoded by WP_036264686.1.
- CTP + H+ + 1,2-didodecanoyl-sn-glycerol 3-phosphate -> CDP-1,2-didodecanoylglycerol + Diphosphate in the cytosol. CDP-diacylglycerol synthetase (n-C12:0) (EC 2.7.7.41), encoded by WP_036258314.1.
- CDP-1,2-didodecanoylglycerol + H2O -> CMP + 2 H+ + 1,2-didodecanoyl-sn-glycerol 3-phosphate in the cytosol. CDP-Diacylglycerol pyrophostatase (n-C12:0) (EC 3.6.1.26), encoded by WP_051953106.1.
- CDP-1,2-didodecanoylglycerol + Glycerol 3-phosphate -> CMP + H+ + Phosphatidylglycerophosphate (didodecanoyl, n-C12:0) in the cytosol. Phosphatidylglycerol synthase (n-C12:0) (EC 2.7.8.5), encoded by WP_036259236.1 or WP_036264458.1.
- Dodecanoly-phosphate (n-C12:0) + H2O -> Dodecanoate (n-C12:0) + 2 H+ + Phosphate in the cytosol. Acylphosphatase (C12:0), encoded by WP_036259928.1.
- 2-Acyl-sn-glycero-3-phosphoethanolamine (n-C12:0) + ATP + Dodecanoate (n-C12:0) -> AMP + Phosphatidylethanolamine (didodecanoyl, n-C12:0) + Diphosphate in the cytosol. 2-acyl-glycerophospho-ethanolamine acyltransferase (n-C12:0), encoded by WP_036260335.1 or WP_051952882.1.
- 2-Acyl-sn-glycero-3-phosphoglycerol (n-C12:0) + ATP + Dodecanoate (n-C12:0) -> AMP + Phosphatidylglycerol (didodecanoyl, n-C12:0) + Diphosphate in the cytosol. 2-acyl-glycerophospho-glycerol acyltransferase (n-C12:0), encoded by WP_036260335.1 or WP_051952882.1.
- H+ + Myristoyl-ACP (n-C14:0ACP) + Phosphate -> Acyl carrier protein + Tetradecanoyl-phosphate (n-C14:0) in the cytosol. Acyl-(acyl carrier protein):phosphate acyltransferase (C14:0), encoded by WP_051952464.1 or (WP_036259436.1 and WP_051952464.1).
- Glycerol 3-phosphate + Tetradecanoyl-phosphate (n-C14:0) -> 1-tetradecanoyl-sn-glycerol 3-phosphate + H+ + Phosphate in the cytosol. Acyl-phosphate:glycerol-3-phosphate acyltransferase (C14:0), encoded by WP_036258300.1.
- 1-tetradecanoyl-sn-glycerol 3-phosphate + Myristoyl-ACP (n-C14:0ACP) -> Acyl carrier protein + 1,2-ditetradecanoyl-sn-glycerol 3-phosphate in the cytosol. 1-tetradecanoyl-sn-glycerol 3-phosphate O-acyltransferase (n-C14:0) (EC 2.3.1.51), encoded by WP_036264686.1.
- CTP + H+ + 1,2-ditetradecanoyl-sn-glycerol 3-phosphate -> CDP-1,2-ditetradecanoylglycerol + Diphosphate in the cytosol. CDP-diacylglycerol synthetase (n-C14:0) (EC 2.7.7.41), encoded by WP_036258314.1.
- CDP-1,2-ditetradecanoylglycerol + H2O -> CMP + 2 H+ + 1,2-ditetradecanoyl-sn-glycerol 3-phosphate in the cytosol. CDP-Diacylglycerol pyrophostatase (n-C14:0) (EC 3.6.1.26), encoded by WP_051953106.1.
- CDP-1,2-ditetradecanoylglycerol + Glycerol 3-phosphate -> CMP + H+ + Phosphatidylglycerophosphate (ditetradecanoyl, n-C14:0) in the cytosol. Phosphatidylglycerol synthase (n-C14:0), encoded by WP_036259236.1.
- H2O + Tetradecanoyl-phosphate (n-C14:0) -> 2 H+ + Phosphate + Tetradecanoate (n-C14:0) in the cytosol. Acylphosphatase (C14:0), encoded by WP_036259928.1.
- 2-Acyl-sn-glycero-3-phosphoethanolamine (n-C14:0) + ATP + Tetradecanoate (n-C14:0) -> AMP + Phosphatidylethanolamine (ditetradecanoyl, n-C14:0) + Diphosphate in the cytosol. 2-acyl-glycerophospho-ethanolamine acyltransferase (n-C14:0), encoded by WP_036260335.1 or WP_051952882.1.
- 2-Acyl-sn-glycero-3-phosphoglycerol (n-C14:0) + ATP + Tetradecanoate (n-C14:0) -> AMP + Phosphatidylglycerol (ditetradecanoyl, n-C14:0) + Diphosphate in the cytosol. 2-acyl-glycerophospho-glycerol acyltransferase (n-C14:0), encoded by WP_036260335.1 or WP_051952882.1.
- H+ + Phosphate + Cis-tetradec-7-enoyl-[acyl-carrier protein] (n-C14:1) -> Acyl carrier protein + Tetradecanoyl-phosphate (n-C14:1) in the cytosol. Acyl-(acyl carrier protein):phosphate acyltransferase (C14:1), encoded by WP_051952464.1 or (WP_036259436.1 and WP_051952464.1).
- Glycerol 3-phosphate + Tetradecanoyl-phosphate (n-C14:1) -> 1-tetradec-7-enoyl-sn-glycerol 3-phosphate + H+ + Phosphate in the cytosol. Acyl-phosphate:glycerol-3-phosphate acyltransferase (C14:1), encoded by WP_036258300.1.
- 1-tetradec-7-enoyl-sn-glycerol 3-phosphate + Cis-tetradec-7-enoyl-[acyl-carrier protein] (n-C14:1) -> Acyl carrier protein + 1,2-ditetradec-7-enoyl-sn-glycerol 3-phosphate in the cytosol. 1-tetradec-7-enoyl-sn-glycerol 3-phosphate O-acyltransferase (n-C14:1) (EC 2.3.1.51), encoded by WP_036264686.1.
- CTP + H+ + 1,2-ditetradec-7-enoyl-sn-glycerol 3-phosphate -> CDP-1,2-ditetradec-7-enoylglycerol + Diphosphate in the cytosol. CDP-diacylglycerol synthetase (n-C14:1) (EC 2.7.7.41), encoded by WP_036258314.1.
- CDP-1,2-ditetradec-7-enoylglycerol + H2O -> CMP + 2 H+ + 1,2-ditetradec-7-enoyl-sn-glycerol 3-phosphate in the cytosol. CDP-Diacylglycerol pyrophostatase (n-C14:1) (EC 3.6.1.26), encoded by WP_051953106.1.
- CDP-1,2-ditetradec-7-enoylglycerol + Glycerol 3-phosphate -> CMP + H+ + Phosphatidylglycerophosphate (ditetradec-7-enoyl, n-C14:1) in the cytosol. Phosphatidylglycerol synthase (n-C14:1), encoded by WP_036259236.1.
- H2O + Tetradecanoyl-phosphate (n-C14:1) -> 2 H+ + Phosphate + Tetradecenoate (n-C14:1) in the cytosol. Acylphosphatase (C14:1), encoded by WP_036259928.1.
- 2-Acyl-sn-glycero-3-phosphoethanolamine (n-C14:1) + ATP + Tetradecenoate (n-C14:1) -> AMP + Phosphatidylethanolamine (ditetradec-7-enoyl, n-C14:1) + Diphosphate in the cytosol. 2-acyl-glycerophospho-ethanolamine acyltransferase (n-C14:1), encoded by WP_036260335.1 or WP_051952882.1.
- 2-Acyl-sn-glycero-3-phosphoglycerol (n-C14:1) + ATP + Tetradecenoate (n-C14:1) -> AMP + Phosphatidylglycerol (ditetradec-7-enoyl, n-C14:1) + Diphosphate in the cytosol. 2-acyl-glycerophospho-glycerol acyltransferase (n-C14:1), encoded by WP_036260335.1 or WP_051952882.1.
- H+ + Palmitoyl-ACP (n-C16:0ACP) + Phosphate -> Acyl carrier protein + Hexadecanoyl-phosphate (n-C16:0) in the cytosol. Acyl-(acyl carrier protein):phosphate acyltransferase (C16:0), encoded by WP_051952464.1 or (WP_036259436.1 and WP_051952464.1).
- Glycerol 3-phosphate + Hexadecanoyl-phosphate (n-C16:0) -> 1-hexadecanoyl-sn-glycerol 3-phosphate + H+ + Phosphate in the cytosol. Acyl-phosphate:glycerol-3-phosphate acyltransferase (C16:0), encoded by WP_036258300.1.
- 1-hexadecanoyl-sn-glycerol 3-phosphate + Palmitoyl-ACP (n-C16:0ACP) -> Acyl carrier protein + 1,2-dihexadecanoyl-sn-glycerol 3-phosphate in the cytosol. 1-hexadecanoyl-sn-glycerol 3-phosphate O-acyltransferase (n-C16:0) (EC 2.3.1.51), encoded by WP_036264686.1.
- CTP + H+ + 1,2-dihexadecanoyl-sn-glycerol 3-phosphate -> CDP-1,2-dihexadecanoylglycerol + Diphosphate in the cytosol. CDP-diacylglycerol synthetase (n-C16:0) (EC 2.7.7.41), encoded by WP_036258314.1.
- CDP-1,2-dihexadecanoylglycerol + H2O -> CMP + 2 H+ + 1,2-dihexadecanoyl-sn-glycerol 3-phosphate in the cytosol. CDP-Diacylglycerol pyrophostatase (n-C16:0) (EC 3.6.1.26), encoded by WP_051953106.1.
- CDP-1,2-dihexadecanoylglycerol + Myo-Inositol -> CMP + H+ + Phosphatidyl 1D myo inositol in the cytosol. CDPPT160, no gene assigned.
- CDP-1,2-dihexadecanoylglycerol + Glycerol 3-phosphate -> CMP + H+ + Phosphatidylglycerophosphate (dihexadecanoyl, n-C16:0) in the cytosol. Phosphatidylglycerol synthase (n-C16:0) (EC 2.7.8.5), encoded by WP_036259236.1 or WP_036264458.1.
- CDP-1,2-dihexadecanoylglycerol + L-Serine -> CMP + H+ + Phosphatidylserine (dihexadecanoyl, n-C16:0) in the cytosol. Phosphatidylserine syntase (n-C16:0) (EC 2.7.8.8), encoded by WP_084572753.1.
- H+ + Phosphatidylserine (dihexadecanoyl, n-C16:0) -> CO2 + Phosphatidylethanolamine (dihexadecanoyl, n-C16:0) in the cytosol. Phosphatidylserine decarboxylase (n-C16:0) (EC 4.1.1.65), encoded by WP_036257879.1 or WP_036260799.1.
- H2O + Hexadecanoyl-phosphate (n-C16:0) -> 2 H+ + Hexadecanoate (n-C16:0) + Phosphate in the cytosol. Acylphosphatase (C16:0), encoded by WP_036259928.1.
- 2-Acyl-sn-glycero-3-phosphoethanolamine (n-C16:0) + ATP + Hexadecanoate (n-C16:0) -> AMP + Phosphatidylethanolamine (dihexadecanoyl, n-C16:0) + Diphosphate in the cytosol. 2-acyl-glycerophospho-ethanolamine acyltransferase (n-C16:0) (EC 2.3.1.40), encoded by WP_036260335.1 or WP_051952882.1.
- 2-Acyl-sn-glycero-3-phosphoglycerol (n-C16:0) + ATP + Hexadecanoate (n-C16:0) -> AMP + Phosphatidylglycerol (dihexadecanoyl, n-C16:0) + Diphosphate in the cytosol. 2-acyl-glycerophospho-glycerol acyltransferase (n-C16:0), encoded by WP_036260335.1 or WP_051952882.1.
- H+ + Cis-hexadec-9-enoyl-[acyl-carrier protein] (n-C16:1) + Phosphate -> Acyl carrier protein + Hexadecanoyl-phosphate (n-C16:1) in the cytosol. Acyl-(acyl carrier protein):phosphate acyltransferase (C16:1), encoded by WP_051952464.1 or (WP_036259436.1 and WP_051952464.1).
- Glycerol 3-phosphate + Hexadecanoyl-phosphate (n-C16:1) -> 1-hexadec-9-enoyl-sn-glycerol 3-phosphate + H+ + Phosphate in the cytosol. Acyl-phosphate:glycerol-3-phosphate acyltransferase (C16:1), encoded by WP_036258300.1.
- 1-hexadec-9-enoyl-sn-glycerol 3-phosphate + Cis-hexadec-9-enoyl-[acyl-carrier protein] (n-C16:1) -> Acyl carrier protein + 1,2-dihexadec-9-enoyl-sn-glycerol 3-phosphate in the cytosol. 1-hexadec-7-enoyl-sn-glycerol 3-phosphate O-acyltransferase (n-C16:1) (EC 2.3.1.51), encoded by WP_036264686.1.
- CTP + H+ + 1,2-dihexadec-9-enoyl-sn-glycerol 3-phosphate -> CDP-1,2-dihexadec-9-enoylglycerol + Diphosphate in the cytosol. CDP-diacylglycerol synthetase (n-C16:1) (EC 2.7.7.41), encoded by WP_036258314.1.
- CDP-1,2-dihexadec-9-enoylglycerol + H2O -> CMP + 2 H+ + 1,2-dihexadec-9-enoyl-sn-glycerol 3-phosphate in the cytosol. CDP-Diacylglycerol pyrophostatase (n-C16:1) (EC 3.6.1.26), encoded by WP_051953106.1.
- CDP-1,2-dihexadec-9-enoylglycerol + Glycerol 3-phosphate -> CMP + H+ + Phosphatidylglycerophosphate (dihexadec-9-enoyl, n-C16:1) in the cytosol. Phosphatidylglycerol synthase (n-C16:1) (EC 2.7.8.5), encoded by WP_036259236.1 or WP_036264458.1.
- H2O + Hexadecanoyl-phosphate (n-C16:1) -> 2 H+ + Hexadecenoate (n-C16:1) + Phosphate in the cytosol. Acylphosphatase (C16:1), encoded by WP_036259928.1.
- 2-Acyl-sn-glycero-3-phosphoethanolamine (n-C16:1) + ATP + Hexadecenoate (n-C16:1) -> AMP + Phosphatidylethanolamine (dihexadec-9enoyl, n-C16:1) + Diphosphate in the cytosol. 2-acyl-glycerophospho-ethanolamine acyltransferase (n-C16:1), encoded by WP_036260335.1 or WP_051952882.1.
- 2-Acyl-sn-glycero-3-phosphoglycerol (n-C16:1) + ATP + Hexadecenoate (n-C16:1) -> AMP + Phosphatidylglycerol (dihexadec-9-enoyl, n-C16:1) + Diphosphate in the cytosol. 2-acyl-glycerophospho-glycerol acyltransferase (n-C16:1), encoded by WP_036260335.1 or WP_051952882.1.
- H+ + Octadecanoyl-ACP (n-C18:0ACP) + Phosphate -> Acyl carrier protein + Octadecanoyl-phosphate (n-C18:0) in the cytosol. Acyl-(acyl carrier protein):phosphate acyltransferase (C18:0), encoded by WP_051952464.1 or (WP_036259436.1 and WP_051952464.1).
- Glycerol 3-phosphate + Octadecanoyl-phosphate (n-C18:0) -> 1-octadecanoyl-sn-glycerol 3-phosphate + H+ + Phosphate in the cytosol. Acyl-phosphate:glycerol-3-phosphate acyltransferase (C18:0), encoded by WP_036258300.1.
- 1-octadecanoyl-sn-glycerol 3-phosphate + Octadecanoyl-ACP (n-C18:0ACP) -> Acyl carrier protein + 1,2-dioctadecanoyl-sn-glycerol 3-phosphate in the cytosol. 1-octadecanoyl-sn-glycerol 3-phosphate O-acyltransferase (n-C18:0) (EC 2.3.1.51), encoded by WP_036264686.1.
- CTP + H+ + 1,2-dioctadecanoyl-sn-glycerol 3-phosphate -> CDP-1,2-dioctadecanoylglycerol + Diphosphate in the cytosol. CDP-diacylglycerol synthetase (n-C18:0) (EC 2.7.7.41), encoded by WP_036258314.1.
- CDP-1,2-dioctadecanoylglycerol + H2O -> CMP + 2 H+ + 1,2-dioctadecanoyl-sn-glycerol 3-phosphate in the cytosol. CDP-Diacylglycerol pyrophostatase (n-C18:0) (EC 3.6.1.26), encoded by WP_051953106.1.
- CDP-1,2-dioctadecanoylglycerol + Glycerol 3-phosphate -> CMP + H+ + Phosphatidylglycerophosphate (dioctadecanoyl, n-C18:0) in the cytosol. Phosphatidylglycerol synthase (n-C18:0) (EC 2.7.8.5), encoded by WP_036259236.1 or WP_036264458.1.
- CDP-1,2-dioctadecanoylglycerol + L-Serine -> CMP + H+ + Phosphatidylserine (dioctadecanoyl, n-C18:0) in the cytosol. Phosphatidylserine syntase (n-C18:0) (EC 2.7.8.8), encoded by WP_084572753.1.
- H+ + Phosphatidylserine (dioctadecanoyl, n-C18:0) -> CO2 + Phosphatidylethanolamine (dioctadecanoyl, n-C18:0) in the cytosol. Phosphatidylserine decarboxylase (n-C18:0) (EC 4.1.1.65), encoded by WP_036257879.1 or WP_036260799.1.
- H2O + Octadecanoyl-phosphate (n-C18:0) -> 2 H+ + Octadecanoate (n-C18:0) + Phosphate in the cytosol. Acylphosphatase (C18:0), encoded by WP_036259928.1.
- 2-Acyl-sn-glycero-3-phosphoethanolamine (n-C18:0) + ATP + Octadecanoate (n-C18:0) -> AMP + Phosphatidylethanolamine (dioctadecanoyl, n-C18:0) + Diphosphate in the cytosol. 2-acyl-glycerophospho-ethanolamine acyltransferase (n-C18:0) (EC 2.3.1.40), encoded by WP_036260335.1 or WP_051952882.1.
- 2-Acyl-sn-glycero-3-phosphoglycerol (n-C18:0) + ATP + Octadecanoate (n-C18:0) -> AMP + Phosphatidylglycerol (dioctadecanoyl, n-C18:0) + Diphosphate in the cytosol. 2-acyl-glycerophospho-glycerol acyltransferase (n-C18:0), encoded by WP_036260335.1 or WP_051952882.1.
- H+ + Cis-octadec-11-enoyl-[acyl-carrier protein] (n-C18:1) + Phosphate -> Acyl carrier protein + Octadecanoyl-phosphate (n-C18:1) in the cytosol. Acyl-(acyl carrier protein):phosphate acyltransferase (C18:1), encoded by WP_051952464.1 or (WP_036259436.1 and WP_051952464.1).
- Glycerol 3-phosphate + Octadecanoyl-phosphate (n-C18:1) -> 1-octadec-11-enoyl-sn-glycerol 3-phosphate + H+ + Phosphate in the cytosol. Acyl-phosphate:glycerol-3-phosphate acyltransferase (C18:1), encoded by WP_036258300.1.
- 1-octadec-11-enoyl-sn-glycerol 3-phosphate + Cis-octadec-11-enoyl-[acyl-carrier protein] (n-C18:1) -> Acyl carrier protein + 1,2-dioctadec-11-enoyl-sn-glycerol 3-phosphate in the cytosol. 1-octadec-7-enoyl-sn-glycerol 3-phosphate O-acyltransferase (n-C18:1) (EC 2.3.1.51), encoded by WP_036264686.1.
- CTP + H+ + 1,2-dioctadec-11-enoyl-sn-glycerol 3-phosphate -> CDP-1,2-dioctadec-11-enoylglycerol + Diphosphate in the cytosol. CDP-diacylglycerol synthetase (n-C18:1) (EC 2.7.7.41), encoded by WP_036258314.1.
- CDP-1,2-dioctadec-11-enoylglycerol + H2O -> CMP + 2 H+ + 1,2-dioctadec-11-enoyl-sn-glycerol 3-phosphate in the cytosol. CDP-Diacylglycerol pyrophostatase (n-C18:1) (EC 3.6.1.26), encoded by WP_051953106.1.
- CDP-1,2-dioctadec-11-enoylglycerol + Glycerol 3-phosphate -> CMP + H+ + Phosphatidylglycerophosphate (dioctadec-11-enoyl, n-C18:1) in the cytosol. Phosphatidylglycerol synthase (n-C18:1) (EC 2.7.8.5), encoded by WP_036259236.1 or WP_036264458.1.
- H2O + Octadecanoyl-phosphate (n-C18:1) -> 2 H+ + Octadecenoate (n-C18:1) + Phosphate in the cytosol. Acylphosphatase (C18:1), encoded by WP_036259928.1.
- 2-Acyl-sn-glycero-3-phosphoethanolamine (n-C18:1) + ATP + Octadecenoate (n-C18:1) -> AMP + Phosphatidylethanolamine (dioctadec-11-enoyl, n-C18:1) + Diphosphate in the cytosol. 2-acyl-glycerophospho-ethanolamine acyltransferase (n-C18:1), encoded by WP_036260335.1 or WP_051952882.1.
- 2-Acyl-sn-glycero-3-phosphoglycerol (n-C18:1) + ATP + Octadecenoate (n-C18:1) -> AMP + Phosphatidylglycerol (dioctadec-11-enoyl, n-C18:1) + Diphosphate in the cytosol. 2-acyl-glycerophospho-glycerol acyltransferase (n-C18:1), encoded by WP_036260335.1 or WP_051952882.1.
- 1,2-Diacyl-sn-glycerol (dihexadecanoyl, n-C16:0) + ATP -> ADP + H+ + 1,2-dihexadecanoyl-sn-glycerol 3-phosphate in the cytosol. Diacylglycerol kinase (n-C16:0) (EC 2.7.1.107), no gene assigned.
- 2-dodecanoyl-sn-glycerol 3-phosphate + H2O -> Dodecanoate (n-C12:0) + Glycerol 3-phosphate + 2 H+ in the cytosol. Lysophospholipase L2 (2-acylglycerophosphotidate, n-C12:0) (EC 3.1.1.5), encoded by WP_084572693.1.
- Glycerol 3-phosphate + NAD+ <-> Dihydroxyacetone phosphate + H+ + NADH in the cytosol. Glycerol-3-phosphate dehydrogenase (NAD) (EC 1.1.1.94), encoded by WP_036259521.1.
- 2-tetradecanoyl-sn-glycerol 3-phosphate + H2O -> Glycerol 3-phosphate + 2 H+ + Tetradecanoate (n-C14:0) in the cytosol. Lysophospholipase L2 (2-acylglycerophosphotidate, n-C14:0) (EC 3.1.1.5), encoded by WP_084572693.1.
- 2-tetradec-7-enoyl-sn-glycerol 3-phosphate + H2O -> Glycerol 3-phosphate + 2 H+ + Tetradecenoate (n-C14:1) in the cytosol. Lysophospholipase L2 (2-acylglycerophosphotidate, n-C14:1) (EC 3.1.1.5), encoded by WP_084572693.1.
- 2-hexadecanoyl-sn-glycerol 3-phosphate + H2O -> Glycerol 3-phosphate + 2 H+ + Hexadecanoate (n-C16:0) in the cytosol. Lysophospholipase L2 (2-acylglycerophosphotidate, n-C16:0) (EC 3.1.1.5), encoded by WP_084572693.1.
- 2-hexadec-9-enoyl-sn-glycerol 3-phosphate + H2O -> Glycerol 3-phosphate + 2 H+ + Hexadecenoate (n-C16:1) in the cytosol. Lysophospholipase L2 (2-acylglycerophosphotidate, n-C16:1), encoded by WP_084572693.1.
- 2-octadecanoyl-sn-glycerol 3-phosphate + H2O -> Glycerol 3-phosphate + 2 H+ + Octadecanoate (n-C18:0) in the cytosol. Lysophospholipase L2 (2-acylglycerophosphotidate, n-C18:0) (EC 3.1.1.5), encoded by WP_084572693.1.
- 2-octadec-11-enoyl-sn-glycerol 3-phosphate + H2O -> Glycerol 3-phosphate + 2 H+ + Octadecenoate (n-C18:1) in the cytosol. Lysophospholipase L2 (2-acylglycerophosphotidate, n-C18:1), encoded by WP_084572693.1.
- 2-Acyl-sn-glycero-3-phosphoethanolamine (n-C16:0) + H2O -> Sn-Glycero-3-phosphoethanolamine + H+ + Hexadecanoate (n-C16:0) in the cytosol. Lysophospholipase L2 (2-acylglycerophosphoethanolamine, n-C16:0) (EC 3.1.1.5), encoded by WP_084572693.1.
- Sn-Glycero-3-phosphoethanolamine + H2O -> Ethanolamine + Glycerol 3-phosphate + H+ in the cytosol. Glycerophosphodiester phosphodiesterase (Glycerophosphoethanolamine) (EC 3.1.4.46), encoded by WP_036262709.1.
- 2-Acyl-sn-glycero-3-phosphoethanolamine (n-C18:0) + H2O -> Sn-Glycero-3-phosphoethanolamine + H+ + Octadecanoate (n-C18:0) in the cytosol. Lysophospholipase L2 (2-acylglycerophosphoethanolamine, n-C18:0) (EC 3.1.1.5), encoded by WP_084572693.1.
- 2-Acyl-sn-glycero-3-phosphoglycerol (n-C12:0) + H2O -> Dodecanoate (n-C12:0) + Glycerophosphoglycerol + H+ in the cytosol. Lysophospholipase L2 (2-acylglycerophosphoglycerol, n-C12:0), encoded by WP_084572693.1.
- Glycerophosphoglycerol + H2O -> Glycerol + Glycerol 3-phosphate + H+ in the cytosol. Glycerophosphodiester phosphodiesterase (Glycerophosphoglycerol) (EC 3.1.4.46), no gene assigned.
- 2-Acyl-sn-glycero-3-phosphoglycerol (n-C14:0) + H2O -> Glycerophosphoglycerol + H+ + Tetradecanoate (n-C14:0) in the cytosol. Lysophospholipase L2 (2-acylglycerophosphoglycerol, n-C14:0), encoded by WP_084572693.1.
- 2-Acyl-sn-glycero-3-phosphoglycerol (n-C14:1) + H2O -> Glycerophosphoglycerol + H+ + Tetradecenoate (n-C14:1) in the cytosol. Lysophospholipase L2 (2-acylglycerophosphoglycerol, n-C14:1), encoded by WP_084572693.1.
- 2-Acyl-sn-glycero-3-phosphoglycerol (n-C16:0) + H2O -> Glycerophosphoglycerol + H+ + Hexadecanoate (n-C16:0) in the cytosol. Lysophospholipase L2 (2-acylglycerophosphoglycerol, n-C16:0), encoded by WP_084572693.1.
- 2-Acyl-sn-glycero-3-phosphoglycerol (n-C16:1) + H2O -> Glycerophosphoglycerol + H+ + Hexadecenoate (n-C16:1) in the cytosol. Lysophospholipase L2 (2-acylglycerophosphoglycerol, n-C16:1), encoded by WP_084572693.1.
- 2-Acyl-sn-glycero-3-phosphoglycerol (n-C18:0) + H2O -> Glycerophosphoglycerol + H+ + Octadecanoate (n-C18:0) in the cytosol. Lysophospholipase L2 (2-acylglycerophosphoglycerol, n-C18:0), encoded by WP_084572693.1.
- 2-Acyl-sn-glycero-3-phosphoglycerol (n-C18:1) + H2O -> Glycerophosphoglycerol + H+ + Octadecenoate (n-C18:1) in the cytosol. Lysophospholipase L2 (2-acylglycerophosphoglycerol, n-C18:1), encoded by WP_084572693.1.
- H2O + Phosphatidylglycerophosphate (didodecanoyl, n-C12:0) -> Phosphatidylglycerol (didodecanoyl, n-C12:0) + Phosphate in the periplasm. Phosphatidylglycerol phosphate phosphatase (periplasm, n-C14:0) (EC 3.1.3.27), no gene assigned.
- H2O + Phosphatidylglycerol (didodecanoyl, n-C12:0) -> 2-Acyl-sn-glycero-3-phosphoglycerol (n-C12:0) + Dodecanoate (n-C12:0) + H+ in the periplasm. Phospholipase A1 (phosphatidylglycerol, n-C12:0) (periplasm), no gene assigned.
- H2O + Phosphatidylglycerophosphate (ditetradecanoyl, n-C14:0) -> Phosphatidylglycerol (ditetradecanoyl, n-C14:0) + Phosphate in the periplasm. Phosphatidylglycerol phosphate phosphatase (periplasm, n-C14:0), no gene assigned.
- H2O + Phosphatidylglycerol (ditetradecanoyl, n-C14:0) -> 2-Acyl-sn-glycero-3-phosphoglycerol (n-C14:0) + H+ + Tetradecanoate (n-C14:0) in the periplasm. Phospholipase A1 (phosphatidylglycerol, n-C14:0) (periplasm), no gene assigned.
- H2O + Phosphatidylglycerophosphate (ditetradec-7-enoyl, n-C14:1) -> Phosphatidylglycerol (ditetradec-7-enoyl, n-C14:1) + Phosphate in the periplasm. Phosphatidylglycerol phosphate phosphatase (periplasm, n-C14:1), no gene assigned.
- H2O + Phosphatidylglycerol (ditetradec-7-enoyl, n-C14:1) -> 2-Acyl-sn-glycero-3-phosphoglycerol (n-C14:1) + H+ + Tetradecenoate (n-C14:1) in the periplasm. Phospholipase A1 (phosphatidylglycerol, n-C14:1) (periplasm), no gene assigned.
- H2O + Phosphatidylglycerophosphate (dihexadecanoyl, n-C16:0) -> Phosphatidylglycerol (dihexadecanoyl, n-C16:0) + Phosphate in the periplasm. Phosphatidylglycerol phosphate phosphatase (periplasm, n-C16:0) (EC 3.1.3.27), no gene assigned.
- H2O + Phosphatidylglycerol (dihexadecanoyl, n-C16:0) -> 2-Acyl-sn-glycero-3-phosphoglycerol (n-C16:0) + H+ + Hexadecanoate (n-C16:0) in the periplasm. Phospholipase A1 (phosphatidylglycerol, n-C16:0) (periplasm), no gene assigned.
- H2O + Phosphatidylglycerophosphate (dihexadec-9-enoyl, n-C16:1) -> Phosphatidylglycerol (dihexadec-9-enoyl, n-C16:1) + Phosphate in the periplasm. Phosphatidylglycerol phosphate phosphatase (periplasm, n-C16:1) (EC 3.1.3.27), no gene assigned.
- H2O + Phosphatidylglycerol (dihexadec-9-enoyl, n-C16:1) -> 2-Acyl-sn-glycero-3-phosphoglycerol (n-C16:1) + H+ + Hexadecenoate (n-C16:1) in the periplasm. Phospholipase A1 (phosphatidylglycerol, n-C16:1) (periplasm), no gene assigned.
- H2O + Phosphatidylglycerophosphate (dioctadecanoyl, n-C18:0) -> Phosphatidylglycerol (dioctadecanoyl, n-C18:0) + Phosphate in the periplasm. Phosphatidylglycerol phosphate phosphatase (periplasm, n-C18:0) (EC 3.1.3.27), no gene assigned.
- H2O + Phosphatidylglycerol (dioctadecanoyl, n-C18:0) -> 2-Acyl-sn-glycero-3-phosphoglycerol (n-C18:0) + H+ + Octadecanoate (n-C18:0) in the periplasm. Phospholipase A1 (phosphatidylglycerol, n-C18:0) (periplasm), no gene assigned.
- H2O + Phosphatidylglycerophosphate (dioctadec-11-enoyl, n-C18:1) -> Phosphatidylglycerol (dioctadec-11-enoyl, n-C18:1) + Phosphate in the periplasm. Phosphatidylglycerol phosphate phosphatase (periplasm, n-C18:1) (EC 3.1.3.27), no gene assigned.
- H2O + Phosphatidylglycerol (dioctadec-11-enoyl, n-C18:1) -> 2-Acyl-sn-glycero-3-phosphoglycerol (n-C18:1) + H+ + Octadecenoate (n-C18:1) in the periplasm. Phospholipase A1 (phosphatidylglycerol, n-C18:1) (periplasm), no gene assigned.
- H2O + 1,2-didodecanoyl-sn-glycerol 3-phosphate -> 2-dodecanoyl-sn-glycerol 3-phosphate + Dodecanoate (n-C12:0) in the periplasm. Phospholipase A1 (phosphatidate, n-C12:0) (periplasm) (EC 3.1.1.32), no gene assigned.
- H2O + 1,2-ditetradecanoyl-sn-glycerol 3-phosphate -> 2-tetradecanoyl-sn-glycerol 3-phosphate + Tetradecanoate (n-C14:0) in the periplasm. Phospholipase A1 (phosphatidate, n-C14:0) (periplasm) (EC 3.1.1.32), no gene assigned.
- H2O + 1,2-ditetradec-7-enoyl-sn-glycerol 3-phosphate -> 2-tetradec-7-enoyl-sn-glycerol 3-phosphate + Tetradecenoate (n-C14:1) in the periplasm. Phospholipase A1 (phosphatidate, n-C14:1) (periplasm) (EC 3.1.1.32), no gene assigned.
- H2O + 1,2-dihexadecanoyl-sn-glycerol 3-phosphate -> 2-hexadecanoyl-sn-glycerol 3-phosphate + Hexadecanoate (n-C16:0) in the periplasm. Phospholipase A1 (phosphatidate, n-C16:0) (periplasm) (EC 3.1.1.32), no gene assigned.
- H2O + 1,2-dihexadec-9-enoyl-sn-glycerol 3-phosphate -> 2-hexadec-9-enoyl-sn-glycerol 3-phosphate + Hexadecenoate (n-C16:1) in the periplasm. Phospholipase A1 (phosphatidate, n-C16:1) (periplasm), no gene assigned.
- H2O + 1,2-dioctadecanoyl-sn-glycerol 3-phosphate -> 2-octadecanoyl-sn-glycerol 3-phosphate + Octadecanoate (n-C18:0) in the periplasm. Phospholipase A1 (phosphatidate, n-C18:0) (periplasm) (EC 3.1.1.32), no gene assigned.
- H2O + 1,2-dioctadec-11-enoyl-sn-glycerol 3-phosphate -> 2-octadec-11-enoyl-sn-glycerol 3-phosphate + Octadecenoate (n-C18:1) in the periplasm. Phospholipase A1 (phosphatidate, n-C18:1) (periplasm), no gene assigned.
- H2O + Phosphatidylethanolamine (didodecanoyl, n-C12:0) -> 2-Acyl-sn-glycero-3-phosphoethanolamine (n-C12:0) + Dodecanoate (n-C12:0) + H+ in the periplasm. Phospholipase A1 (phosphatidylethanolamine, n-C12:0) (periplasm), no gene assigned.
- H2O + Phosphatidylethanolamine (ditetradecanoyl, n-C14:0) -> 2-Acyl-sn-glycero-3-phosphoethanolamine (n-C14:0) + H+ + Tetradecanoate (n-C14:0) in the periplasm. Phospholipase A1 (phosphatidylethanolamine, n-C14:0) (periplasm), no gene assigned.
- H2O + Phosphatidylethanolamine (ditetradec-7-enoyl, n-C14:1) -> 2-Acyl-sn-glycero-3-phosphoethanolamine (n-C14:1) + H+ + Tetradecenoate (n-C14:1) in the periplasm. Phospholipase A1 (phosphatidylethanolamine, n-C14:1) (periplasm), no gene assigned.
- H2O + Phosphatidylethanolamine (dihexadecanoyl, n-C16:0) -> 2-Acyl-sn-glycero-3-phosphoethanolamine (n-C16:0) + H+ + Hexadecanoate (n-C16:0) in the periplasm. Phospholipase A1 (phosphatidylethanolamine, n-C16:0) (periplasm) (EC 3.1.1.32), no gene assigned.
- H2O + Phosphatidylethanolamine (dihexadec-9enoyl, n-C16:1) -> 2-Acyl-sn-glycero-3-phosphoethanolamine (n-C16:1) + H+ + Hexadecenoate (n-C16:1) in the periplasm. Phospholipase A1 (phosphatidylethanolamine, n-C16:1) (periplasm), no gene assigned.
- H2O + Phosphatidylethanolamine (dioctadecanoyl, n-C18:0) -> 2-Acyl-sn-glycero-3-phosphoethanolamine (n-C18:0) + H+ + Octadecanoate (n-C18:0) in the periplasm. Phospholipase A1 (phosphatidylethanolamine, n-C18:0) (periplasm) (EC 3.1.1.32), no gene assigned.
- H2O + Phosphatidylethanolamine (dioctadec-11-enoyl, n-C18:1) -> 2-Acyl-sn-glycero-3-phosphoethanolamine (n-C18:1) + H+ + Octadecenoate (n-C18:1) in the periplasm. Phospholipase A1 (phosphatidylethanolamine, n-C18:1) (periplasm), no gene assigned.

Genes: WP_036260335.1, WP_051952882.1, WP_051952464.1, WP_036259436.1, WP_036264686.1, WP_036258300.1, WP_036259928.1, WP_051953106.1, WP_036258314.1, WP_036259521.1, WP_036262709.1, WP_084572693.1, WP_036259236.1, WP_036264458.1, WP_036257879.1, WP_036260799.1, WP_084572753.1

Subsystem: Glycerophospholipid metabolism